MapMan bin: Lipid metabolism > lipid trafficking > endoplasmic reticulum-plastid lipid transfer > phospholipid transverse translocation > ALA-ALIS flippase complex
Species: Durio zibethinus
Database: MapMan bin assignment (PLAZA 5.0)
Identifier: 5.8.2.1.1
Parent bin: Lipid metabolism > lipid trafficking > endoplasmic reticulum-plastid lipid transfer > phospholipid transverse translocation
Child terms with annotated genes: Lipid metabolism > lipid trafficking > endoplasmic reticulum-plastid lipid transfer > phospholipid transverse translocation > ALA-ALIS flippase complex > P4-type ATPase component ALA (18); Lipid metabolism > lipid trafficking > endoplasmic reticulum-plastid lipid transfer > phospholipid transverse translocation > ALA-ALIS flippase complex > regulatory component ALIS (5)

Lipid metabolism > lipid trafficking > endoplasmic reticulum-plastid lipid transfer > phospholipid transverse translocation > ALA-ALIS flippase complex > P4-type ATPase component ALA (18):
Duzib114G0038 Duzib251G0335 Duzib106G1494 Duzib235G0107 Duzib264G0987 Duzib248G0097 Duzib235G1518 Duzib151G1098 Duzib212G0228 Duzib268G1376 Duzib147G1194 Duzib151G0617 Duzib132G0720 Duzib160G0708 Duzib128G1028 Duzib205G0361 Duzib251G0508 Duzib114G0078

Lipid metabolism > lipid trafficking > endoplasmic reticulum-plastid lipid transfer > phospholipid transverse translocation > ALA-ALIS flippase complex > regulatory component ALIS (5):
Duzib235G1158, Duzib160G0766, Duzib192G0570, Duzib268G0322, Duzib235G1032
